Organism: Vibrio gazogenes DSM 21264 = NBRC 103151. Proteins placed by automatic annotation (unreviewed entries).

Sub-pathway: CMP-3-deoxy-D-manno-octulosonate from 3-deoxy-D-manno-octulosonate and CTP
Step 1 of 1: 3-deoxy-manno-octulosonate cytidylyltransferase (EC 2.7.7.38). Genes: kdsB (SAMN02745781_02991, A0A1M5DVW3)
  3-deoxy-alpha-D-manno-oct-2-ulosonate + CTP = CMP-3-deoxy-beta-D-manno-octulosonate + diphosphate [RHEA:23448]

Pathway: CMP-3-deoxy-D-manno-octulosonate biosynthesis (nucleotide-sugar biosynthesis) in Vibrio gazogenes DSM 21264 = NBRC 103151.
